# Photosynthesis > photophosphorylation > photosystem II > photosynthetic acclimation > thylakoid grana stacking

Organism: Zea mays
Source: MapMan bin assignment (MapMan store resource 537)

Photosynthesis > photophosphorylation > photosystem II > photosynthetic acclimation > thylakoid grana stacking > regulatory factor (RIQ) (2):
LOC100276623, LOC100273400

Photosynthesis > photophosphorylation > photosystem II > photosynthetic acclimation > thylakoid grana stacking > regulatory factor (CURT) (10):
- LOC100276013 (uncharacterized LOC100276013)
- LOC103627771 (protein CURVATURE THYLAKOID 1D, chloroplastic)
- LOC103636627 (protein CURVATURE THYLAKOID 1C, chloroplastic)
- LOC100286365 (threonine endopeptidase)
- LOC100191656 (uncharacterized LOC100191656)
- LOC100284177 (uncharacterized LOC100284177)
- LOC100282910 (Threonine endopeptidase)
- LOC100286116 (Protein CURVATURE THYLAKOID 1D chloroplastic)
- LOC100273445 (Threonine endopeptidase)
- LOC100283753 (uncharacterized LOC100283753)

Identifier: 1.1.1.5.4
Parent bin: Photosynthesis > photophosphorylation > photosystem II > photosynthetic acclimation
Child terms with annotated genes: Photosynthesis > photophosphorylation > photosystem II > photosynthetic acclimation > thylakoid grana stacking > regulatory factor (RIQ) (2); Photosynthesis > photophosphorylation > photosystem II > photosynthetic acclimation > thylakoid grana stacking > regulatory factor (CURT) (10)
